EMBL GEMs Rhodoferax antarcticus DSM 24876: Citric Acid Cycle
Organism: Rhodoferax antarcticus DSM 24876
11 reactions and 15 genes.
The model file names no subsystems; reactions are grouped by the subsystem or pathway that their identifiers have in BiGG, VMH, KEGG or MetaCyc, so a group may be only a fragment of its pathway.

1. Oxoglutarate dehydrogenase (dihydrolipoamide S-succinyltransferase), EC 2.3.1.61
   Coenzyme A + S Succinyldihydrolipoamide -> Succinyl-CoA + Dihydrolipoamide  (cytosol)
   Genes: WP_075587548.1

2. Succinyl-CoA synthetase (ADP-forming), EC 6.2.1.5
   ATP + Coenzyme A + Succinate <-> ADP + Phosphate + Succinyl-CoA  (cytosol)
   Genes: WP_075585850.1 and WP_076071982.1

3. Fumarase, EC 4.2.1.2
   Fumarate + H2O <-> L-Malate  (cytosol)
   Genes: WP_075586786.1 or WP_075587809.1

4. Malate dehydrogenase, EC 1.1.1.37
   L-Malate + Nicotinamide adenine dinucleotide <-> H+ + Nicotinamide adenine dinucleotide - reduced + Oxaloacetate  (cytosol)
   Genes: WP_075586511.1 or WP_075587573.1

5. Citrate synthase, EC 2.3.3.3
   Acetyl-CoA + H2O + Oxaloacetate -> Citrate + Coenzyme A + H+  (cytosol)
   Genes: WP_075586505.1

6. Aconitase, EC 4.2.1.3
   Citrate <-> Isocitrate  (cytosol)
   Genes: WP_075586514.1 or WP_075587701.1

7. Aconitase (half-reaction B, Isocitrate hydro-lyase), EC 4.2.1.3
   Cis-Aconitate + H2O <-> Isocitrate  (cytosol)
   Genes: WP_075586514.1 or WP_075587701.1

8. Isocitrate dehydrogenase (NADP), EC 1.1.1.42
   Isocitrate + Nicotinamide adenine dinucleotide phosphate <-> 2-Oxoglutarate + CO2 + Nicotinamide adenine dinucleotide phosphate - reduced  (cytosol)
   Genes: WP_075587274.1

9. 2-Oxogluterate dehydrogenase, EC 2.3.1.61
   2-Oxoglutarate + Coenzyme A + Nicotinamide adenine dinucleotide -> CO2 + Nicotinamide adenine dinucleotide - reduced + Succinyl-CoA  (cytosol)
   Genes: (WP_075587444.1 and WP_075587548.1 and WP_075587696.1) or (WP_075587547.1 and WP_075587548.1 and WP_075587696.1)

10. Aconitase (half-reaction A, Citrate hydro-lyase), EC 4.2.1.3
   Citrate <-> Cis-Aconitate + H2O  (cytosol)
   Genes: WP_075586514.1 or WP_075587701.1

11. Succinate dehydrogenase, EC 1.3.5.1
   Flavin adenine dinucleotide reduced + Fumarate -> Flavin adenine dinucleotide oxidized + Succinate  (cytosol)
   Genes: WP_075585805.1

Genes: WP_075586514.1, WP_075587701.1, WP_075587548.1, WP_075587444.1, WP_075587696.1, WP_075587547.1, WP_075586505.1, WP_075586786.1, WP_075587809.1, WP_075587274.1, WP_075586511.1, WP_075587573.1, WP_075585805.1, WP_075585850.1, WP_076071982.1